A KEGG organism pathway
Organism: Ethanoligenens harbinense (Prokaryotes > Bacteria > Clostridia > Ethanoligenens)
Derived from the reference map by orthology, which does not show that the pathway is active here.

[Reactions]
- Dhurrin => (S)-4-Hydroxymandelonitrile. Dhurrin + H2O <=> (S)-4-Hydroxymandelonitrile + beta-D-Glucose (R10035, EC 3.2.1.21). Catalysed by beta-glucosidase: Ethha_0897, Ethha_1453.
- Glycine <=> L-Serine. 5,10-Methylenetetrahydrofolate + Glycine + H2O <=> Tetrahydrofolate + L-Serine (R00945, EC 2.1.2.1). Catalysed by glycine hydroxymethyltransferase: Ethha_0447.
- Prunasin => Mandelonitrile. Prunasin + H2O <=> Mandelonitrile + D-Glucose (R02558, EC 3.2.1.21). Catalysed by beta-glucosidase: Ethha_0897, Ethha_1453.
- Amygdalin => Prunasin. Prunasin + D-Glucose <=> Amygdalin + H2O (R02985, EC 3.2.1.21). Catalysed by beta-glucosidase: Ethha_0897, Ethha_1453.
- Lotaustralin => (2R)-2-Hydroxy-2-methylbutanenitrile. Lotaustralin + H2O <=> (2R)-2-Hydroxy-2-methylbutanenitrile + beta-D-Glucose (R10039, EC 3.2.1.21). Catalysed by beta-glucosidase: Ethha_0897, Ethha_1453.
- Linamarin => Acetone cyanohydrin. Linamarin + H2O <=> Acetone cyanohydrin + beta-D-Glucose (R10040, EC 3.2.1.21). Catalysed by beta-glucosidase: Ethha_0897, Ethha_1453.

Name of this pathway: Cyanoamino acid metabolism - Ethanoligenens harbinense
KEGG pathway eha00460
Class: Metabolism > Metabolism of other amino acids
